Organism: Methylobacterium tarhaniae. Proteins placed by automatic annotation (unreviewed entries).

Sub-pathway: XMP from xanthine
Step 1 of 1: xanthine phosphoribosyltransferase (EC 2.4.2.22); hypoxanthine phosphoribosyltransferase (EC 2.4.2.8). Genes: gpt (VQ03_17010, A0A0J6ST69)
  XMP + diphosphate = xanthine + 5-phospho-alpha-D-ribose 1-diphosphate [RHEA:10800]
  IMP + diphosphate = hypoxanthine + 5-phospho-alpha-D-ribose 1-diphosphate [RHEA:17973]
  GMP + diphosphate = guanine + 5-phospho-alpha-D-ribose 1-diphosphate [RHEA:25424]

Pathway: XMP biosynthesis via salvage pathway (purine metabolism) in Methylobacterium tarhaniae.
